RNA biosynthesis > organelle machinery > RNA polymerase activities > plastid-encoded RNA polymerase (PEP) complex > essential co-factor components > component PAP7/TAC14
Populus trichocarpa, MapMan bin assignment (PLAZA 5.0)

Identifier: 15.6.1.2.2.7
Parent bin: RNA biosynthesis > organelle machinery > RNA polymerase activities > plastid-encoded RNA polymerase (PEP) complex > essential co-factor components

Genes assigned to this bin (1):
- LOC7465366 (protein PLASTID TRANSCRIPTIONALLY ACTIVE 14)
